Receptor: TRPM6
Organism: Pan troglodytes

Ligands in cell-cell communication lists:
- UMOD: listed by ConnectomeDB2025; inferred from the human pair; PMID 30139743